Phosphatidylcholine biosynthesis in Stylophora pistillata

Class: Phospholipid metabolism. Proteins placed by automatic annotation (unreviewed entries).

Member: phosphatidylethanolamine N-methyltransferase (EC 2.1.1.17); phosphatidyl-N-methylethanolamine N-methyltransferase (EC 2.1.1.71). Genes: OPI3 (AWC38_SpisGene3036, A0A2B4SU59)
  a 1,2-diacyl-sn-glycero-3-phosphoethanolamine + S-adenosyl-L-methionine = a 1,2-diacyl-sn-glycero-3-phospho-N-methylethanolamine + S-adenosyl-L-homocysteine + H(+) [RHEA:11164]
  a 1,2-diacyl-sn-glycero-3-phospho-N,N-dimethylethanolamine + S-adenosyl-L-methionine = a 1,2-diacyl-sn-glycero-3-phosphocholine + S-adenosyl-L-homocysteine + H(+) [RHEA:32739]
  a 1,2-diacyl-sn-glycero-3-phospho-N-methylethanolamine + S-adenosyl-L-methionine = a 1,2-diacyl-sn-glycero-3-phospho-N,N-dimethylethanolamine + S-adenosyl-L-homocysteine + H(+) [RHEA:32735]
  1-hexadecanoyl-2-(4Z,7Z,10Z,13Z,16Z,19Z-docosahexaenoyl)-sn-glycero-3-phosphoethanolamine + S-adenosyl-L-methionine = 1-hexadecanoyl-2-(4Z,7Z,10Z,13Z,16Z,19Z-docosahexaenoyl)-sn-glycero-3-phospho-N-methylethanolamine + S-adenosyl-L-homocysteine + H(+) [RHEA:70763]
  1,2-di-(9Z,12Z-octadecadienoyl)-sn-glycero-3-phospho-N-methylethanolamine + S-adenosyl-L-methionine = 1,2-di-(9Z,12Z-octadecadienoyl)-sn-glycero-3-phospho-N,N-dimethylethanolamine + S-adenosyl-L-homocysteine + H(+) [RHEA:70743]
  1,2-di-(9Z,12Z,15Z-octadecatrienoyl)-sn-glycero-3-phospho-N,N-dimethylethanolamine + S-adenosyl-L-methionine = 1,2-di-(9Z,12Z,15Z-octadecatrienoyl)-sn-glycero-3-phosphocholine + S-adenosyl-L-homocysteine + H(+) [RHEA:70759]
  1-hexadecanoyl-2-(4Z,7Z,10Z,13Z,16Z,19Z-docosahexaenoyl)-sn-glycero-3-phospho-N-methylethanolamine + S-adenosyl-L-methionine = 1-hexadecanoyl-2-(4Z,7Z,10Z,13Z,16Z,19Z-docosahexaenoyl)-sn-glycero-3-phospho-N,N-dimethylethanolamine + S-adenosyl-L-homocysteine + H(+) [RHEA:70767]
  1,2-di-(9Z,12Z,15Z-octadecatrienoyl)-sn-glycero-3-phosphoethanolamine + S-adenosyl-L-methionine = 1,2-di-(9Z,12Z,15Z-octadecatrienoyl)-sn-glycero-3-phospho-N-methylethanolamine + S-adenosyl-L-homocysteine + H(+) [RHEA:70751]
  1,2-di-(9Z-octadecenoyl)-sn-glycero-3-phosphoethanolamine + S-adenosyl-L-methionine = 1,2-di-(9Z-octadecenoyl)-sn-glycero-3-phospho-N-methylethanolamine + S-adenosyl-L-homocysteine + H(+) [RHEA:70619]
  1,2-di-(9Z,12Z-octadecadienoyl)-sn-glycero-3-phosphoethanolamine + S-adenosyl-L-methionine = 1,2-di-(9Z,12Z-octadecadienoyl)-sn-glycero-3-phospho-N-methylethanolamine + S-adenosyl-L-homocysteine + H(+) [RHEA:70739]
  1,2-di-(9Z,12Z-octadecadienoyl)-sn-glycero-3-phospho-N,N-dimethylethanolamine + S-adenosyl-L-methionine = 1,2-di-(9Z,12Z-octadecadienoyl)-sn-glycero-3-phosphocholine + S-adenosyl-L-homocysteine + H(+) [RHEA:70747]
  1,2-di-(9Z-octadecenoyl)-sn-glycero-3-phospho-N-methylethanolamine + S-adenosyl-L-methionine = 1,2-di-(9Z-octadecenoyl)-sn-glycero-3-phospho-N,N-dimethylethanolamine + S-adenosyl-L-homocysteine + H(+) [RHEA:46112]
  1,2-di-(9Z,12Z,15Z-octadecatrienoyl)-sn-glycero-3-phospho-N-methylethanolamine + S-adenosyl-L-methionine = 1,2-di-(9Z,12Z,15Z-octadecatrienoyl)-sn-glycero-3-phospho-N,N-dimethylethanolamine + S-adenosyl-L-homocysteine + H(+) [RHEA:70755]
  1,2-di-(9Z-octadecenoyl)-sn-glycero-3-phospho-N,N-dimethylethanolamine + S-adenosyl-L-methionine = 1,2-di-(9Z-octadecenoyl)-sn-glycero-3-phosphocholine + S-adenosyl-L-homocysteine + H(+) [RHEA:70623]
  1-hexadecanoyl-2-(4Z,7Z,10Z,13Z,16Z,19Z-docosahexaenoyl)-sn-glycero-3-phospho-N,N-dimethylethanolamine + S-adenosyl-L-methionine = 1-hexadecanoyl-2-(4Z,7Z,10Z,13Z,16Z,19Z-docosahexaenoyl)-sn-glycero-3-phosphocholine + S-adenosyl-L-homocysteine + H(+) [RHEA:70771]
Other members. Genes: Pcyt1b (AWC38_SpisGene9509, A0A2B4S9R8)
